Cobalamine/B12 biosynthesis in Elusimicrobiota bacterium

Genome GCA_023213235.1 (Other_Bacteria); 3 of 24 orthologous groups present.

- CobF, Precorrin-2 methylase (COG2243; EC 2.1.1.130): M0D55_08845 (UPT75757.1, 434 aa)
- PduO, Cob(II)alamin adenosyltransferase (COG2096; EC 2.5.1.17): M0D55_09530 (UPT75879.1, 186 aa)
- SirB, Sirohydrochlorin ferrochelatase (COG2138; EC 4.99.1.3): M0D55_02260 (UPT74579.1, 174 aa)
Not found in this genome: CysG (COG0007), CobJ (COG1010), CobM (COG2875), CobK (COG2099), CobL (COG2241), CobL (COG2242), CobH (COG2082), CobB (COG1797), CobN (COG1429), CobT2 (COG4547), BtuR (COG2109), CobQ (COG1492), CbiB (COG1270), CobY (COG2266), CobU (COG2087), CobS (COG0368), CbiK (COG4822), CbiG (COG2073), CbiD (COG1903), CobT (COG2038), CbiZ (COG1865)
